# Chloroalkane and chloroalkene degradation - Brevundimonas goettingensis
KEGG pathway bgoe00625
Organism: Brevundimonas goettingensis (Prokaryotes > Bacteria > Alphaproteobacteria > Brevundimonas)
Projected from a reference pathway through KEGG orthologs, so not all of it need apply to this organism.
Class: Metabolism > Xenobiotics biodegradation and metabolism

## Reactions
- trans-3-Chloro-2-propene-1-ol => trans-3-Chloroallyl aldehyde. trans-3-Chloro-2-propene-1-ol + NAD+ <=> trans-3-Chloroallyl aldehyde + NADH + H+ (R05233, EC 1.1.1.1). Catalysed by S-(hydroxymethyl)glutathione dehydrogenase / alcohol dehydrogenase: IFJ75_00715.
- cis-3-Chloro-2-propene-1-ol => cis-3-Chloroallyl aldehyde. cis-3-Chloro-2-propene-1-ol + NAD+ <=> cis-3-Chloroallyl aldehyde + NADH + H+ (R05234, EC 1.1.1.1). Catalysed by S-(hydroxymethyl)glutathione dehydrogenase / alcohol dehydrogenase: IFJ75_00715.

## Compounds on the reference map, across all species
CO2; Acetyl-CoA; Glyoxylate; Formate; Formaldehyde; Acetaldehyde; Glycolate; Oxalate; 3-Oxopropanoate; CO; Ethylene glycol; Acetylene; Dichloromethane; Ethylene; Ethylene oxide; trans-1,3-Dichloropropene; cis-1,3-Dichloropropene; trans-3-Chloro-2-propene-1-ol; cis-3-Chloro-2-propene-1-ol; trans-3-Chloroallyl aldehyde; trans-3-Chloroacrylic acid; cis-3-Chloroacrylic acid; 1,2-Dichloroethane; 2-Chloroethanol; Chloroacetaldehyde; Chloroacetic acid; Tetrachloroethene; Trichloroethene; trans-1,2-Dichloroethene; cis-1,2-Dichloroethene; Vinyl chloride; Trichloroethanol; TCE epoxide; Dichloroacetate; Trichloroacetate; Chloral; cis-3-Chloroallyl aldehyde; 1,1,1-Trichloroethane; 1,1-Dichloroethane; Chloroethane; Chloroethylene oxide; 2-Hydroxyethyl-CoM; 2-Chloro-2-hydroxyethyl-CoM

## Related pathways
- Pyruvate metabolism; Glyoxylate and dicarboxylate metabolism; Methane metabolism
